Organism: Chondrus crispus
Source: MapMan bin assignment (Mercator4 X4, Ensembl Plants 39)

Genes assigned to this bin (1):
- CHC_T00008742001 (Cyclin-dependent kinase E-1, CDKE-1)

MapMan bin: Protein modification > phosphorylation > CMGC kinase superfamily > cyclin-dependent kinase families > CDKE/CDK8 kinase
Identifier: 18.8.3.1.5
Parent bin: Protein modification > phosphorylation > CMGC kinase superfamily > cyclin-dependent kinase families
